Organism: Mus musculus
Source: Rat Genome Database disease ontology annotations
Further genes annotated only to more specific terms: 922
Evidence codes: ISO sequence orthology

Genes annotated directly (3):
- Actc1 (actin, alpha, cardiac muscle 1): ISO from CTD PMID:20835239
- Gjd2 (gap junction protein, delta 2): ISO from CTD PMID:20835239
- Rasgrf1 (RAS protein-specific guanine nucleotide-releasing factor 1): ISO from CTD PMID:20835236

Disease: refractive error
Deviations from the average or standard indices of refraction of the eye through its dioptric or refractive apparatus.
Identifier: DOID:9835
Synonyms: ametropia; ametropias; refractive disorder; refractive disorders; refractive errors
Parent terms: is a eye disease
Child terms with annotated genes: astigmatism (113); myopia (556); anisometropia (9); hyperopia (574)
